A KEGG organism pathway
Organism: Macrococcus sp. IME1552 (Prokaryotes > Bacteria > Bacilli > Macrococcus)
Projected from a reference pathway through KEGG orthologs, so not all of it need apply to this organism.

[Interactions and regulation (reference wiring, genes placed by orthology)]
- BHM04_01930 [iscS]/BHM04_02645 [iscS]/BHM04_08465 [iscS] activates BHM04_03675 [TST].
- BHM04_09500 [moaD] binds BHM04_09530 [moeB].
- BHM04_09500 [moaD] activates BHM04_09505 [MOCS2B].
- BHM04_01930 [iscS]/BHM04_02645 [iscS]/BHM04_08465 [iscS] activates BHM04_09530 [moeB].
- BHM04_01930 [iscS]/BHM04_02645 [iscS]/BHM04_08465 [iscS] activates BHM04_01935 [thiI].
- BHM04_01935 [thiI] binds BHM04_09680 [thiF].
- BHM04_09670 [thiS] activates BHM04_09680 [thiF].

[Genes]
- BHM04_01930: aminotransferase [K04487; EC 2.8.1.7]
- BHM04_02645: cysteine desulfurase NifS [K04487; EC 2.8.1.7]
- BHM04_08465: hypothetical protein [K04487; EC 2.8.1.7]
- BHM04_03675: hypothetical protein [K01011; EC 2.8.1.1, 2.8.1.2]
- BHM04_02650: tRNA 2-thiouridine(34) synthase MnmA [K00566; EC 2.8.1.13]
- BHM04_09505: molybdopterin synthase subunit 2 [K03635; EC 2.8.1.12]
- BHM04_09490: cyclic pyranopterin phosphate synthase [K03639; EC 4.1.99.22]
- BHM04_09500: molybdopterin synthase sulfur carrier subunit [K03636]
- BHM04_09530: molybdopterin biosynthesis protein MoeB [K21029; EC 2.7.7.80]
- BHM04_09520: molybdenum cofactor biosynthesis protein C [K03637; EC 4.6.1.17]
- BHM04_09525: molybdenum cofactor biosynthesis protein [K03638; EC 2.7.7.75]
- BHM04_01935: tRNA 4-thiouridine(8) synthase ThiI [K03151; EC 2.8.1.4]
- BHM04_09670: thiamine biosynthesis protein ThiS [K03154]
- BHM04_09680: hypothetical protein [K03148; EC 2.7.7.73]

Name of this pathway: Sulfur relay system - Macrococcus sp. IME1552
KEGG pathway macr04122
Class: Genetic Information Processing > Folding, sorting and degradation
